A KEGG organism pathway
Organism: Mycolicibacterium gilvum PYR-GCK (Prokaryotes > Bacteria > Actinomycetota > Mycolicibacterium)
The steps and any description are KEGG's general ones. This genome's genes are matched to them by orthology.

Reaction sequence 1
Step 1: Propanoyl-CoA => (S)-Methylmalonyl-CoA. ATP + Propanoyl-CoA + HCO3- <=> ADP + Orthophosphate + (S)-Methylmalonyl-CoA (R01859, EC 6.4.1.3). Catalysed by acetyl-CoA/propionyl-CoA/long-chain acyl-CoA carboxylase, biotin carboxylase, biotin carboxyl carrier protein: Mflv_4784; acetyl-CoA/propionyl-CoA carboxylase carboxyl transferase subunit: Mflv_2775; propionyl-CoA/long-chain acyl-CoA carboxylase carboxyl transferase subunit: Mflv_4774; acyl-CoA carboxylase epsilon subunit: Mflv_4775.
Step 2: (S)-Methylmalonyl-CoA <=> (R)-Methylmalonyl-CoA. (R)-Methylmalonyl-CoA <=> (S)-Methylmalonyl-CoA (R02765, EC 5.1.99.1). Catalysed by methylmalonyl-CoA/ethylmalonyl-CoA epimerase: Mflv_2339.
Step 3: (R)-Methylmalonyl-CoA <=> Succinyl-CoA (R00833, EC 5.4.99.2). Catalysed by methylmalonyl-CoA mutase: Mflv_3649, Mflv_3650; methylmalonyl-CoA mutase, N-terminal domain: Mflv_2387; methylmalonyl-CoA mutase, C-terminal domain: Mflv_2388.

Reaction sequence 2 (genes listed for only part of it)
Step 1: L-Leucine <=> 4-Methyl-2-oxopentanoate. L-Leucine + 2-Oxoglutarate <=> 4-Methyl-2-oxopentanoate + L-Glutamate (R01090, EC 2.6.1.42). Catalysed by branched-chain amino acid aminotransferase: Mflv_2940.
Step 2: 4-Methyl-2-oxopentanoate + Enzyme N6-(lipoyl)lysine => [Dihydrolipoyllysine-residue (2-methylpropanoyl)transferase] S-(3-methylbutanoyl)dihydrolipoyllysine. Reaction R07601 then R07602. No gene is listed for this step.
Step 3: [Dihydrolipoyllysine-residue (2-methylpropanoyl)transferase] S-(3-methylbutanoyl)dihydrolipoyllysine => 3-Methylbutanoyl-CoA + Enzyme N6-(dihydrolipoyl)lysine. Reaction R04097. No gene is listed for this step.
Step 4: Enzyme N6-(dihydrolipoyl)lysine => Enzyme N6-(lipoyl)lysine. Enzyme N6-(dihydrolipoyl)lysine + NAD+ <=> Enzyme N6-(lipoyl)lysine + NADH + H+ (R07618, EC 1.8.1.4). Catalysed by dihydrolipoyl dehydrogenase: Mflv_0114.
Step 5: From the product of step 3: 3-Methylbutanoyl-CoA => 3-Methylcrotonyl-CoA. 3-Methylbutanoyl-CoA + FAD <=> 3-Methylcrotonyl-CoA + FADH2 (R04095, EC 1.3.8.7). Catalysed by acyl-CoA dehydrogenase: Mflv_0398, Mflv_0734, Mflv_1095, Mflv_1884, Mflv_2442, Mflv_2446, Mflv_2451, Mflv_3829, Mflv_4456, Mflv_4468, Mflv_4558, Mflv_4612, Mflv_5167.
Step 6: 3-Methylcrotonyl-CoA => 3-Methylglutaconyl-CoA. ATP + 3-Methylcrotonyl-CoA + HCO3- <=> ADP + Orthophosphate + 3-Methylglutaconyl-CoA (R04138, EC 6.4.1.4). Catalysed by 3-methylcrotonyl-CoA carboxylase alpha subunit: Mflv_2553; 3-methylcrotonyl-CoA carboxylase beta subunit: Mflv_2552.
Step 7: 3-Methylglutaconyl-CoA <=> (S)-3-Hydroxy-3-methylglutaryl-CoA. Reaction R02085. No gene is listed for this step.
Step 8: (S)-3-Hydroxy-3-methylglutaryl-CoA => Acetoacetate. (S)-3-Hydroxy-3-methylglutaryl-CoA <=> Acetyl-CoA + Acetoacetate (R01360, EC 4.1.3.4). Catalysed by hydroxymethylglutaryl-CoA lyase: Mflv_4466.

Further reactions
- (S)-2-Methylbutanoyl-CoA => 2-Methylbut-2-enoyl-CoA. (S)-2-Methylbutanoyl-CoA + Acceptor <=> 2-Methylbut-2-enoyl-CoA + Reduced acceptor (R03172, EC 1.3.8.5, 1.3.8.7). Catalysed by acyl-CoA dehydrogenase: Mflv_0398, Mflv_0734, Mflv_1095, Mflv_1884, Mflv_2442, Mflv_2446, Mflv_2451, Mflv_3829, Mflv_4456, Mflv_4468, Mflv_4558, Mflv_4612, Mflv_5167; short-chain 2-methylacyl-CoA dehydrogenase: Mflv_2554.
- 2-Methylbut-2-enoyl-CoA => (2S,3S)-3-Hydroxy-2-methylbutanoyl-CoA. (2S,3S)-3-Hydroxy-2-methylbutanoyl-CoA <=> 2-Methylbut-2-enoyl-CoA + H2O (R04204, EC 4.2.1.17). Catalysed by enoyl-CoA hydratase: Mflv_2036, Mflv_2557, Mflv_3669, Mflv_4270; 3-hydroxyacyl-CoA dehydrogenase / enoyl-CoA hydratase / 3-hydroxybutyryl-CoA epimerase: Mflv_1692.
- (2S,3S)-3-Hydroxy-2-methylbutanoyl-CoA <=> 2-Methylacetoacetyl-CoA. (2S,3S)-3-Hydroxy-2-methylbutanoyl-CoA + NAD+ <=> 2-Methylacetoacetyl-CoA + NADH + H+ (R04203, EC 1.1.1.35). Catalysed by 3-hydroxyacyl-CoA dehydrogenase / enoyl-CoA hydratase / 3-hydroxybutyryl-CoA epimerase: Mflv_1692.
- 2-Methylacetoacetyl-CoA => Propanoyl-CoA + Acetyl-CoA. Propanoyl-CoA + Acetyl-CoA <=> CoA + 2-Methylacetoacetyl-CoA (R00927, EC 2.3.1.16). Catalysed by acetyl-CoA acyltransferase: Mflv_1484, Mflv_1507, Mflv_2025, Mflv_2116, Mflv_2445, Mflv_3782, Mflv_4356.
- Acetyl-CoA <=> Acetoacetyl-CoA. 2 Acetyl-CoA <=> CoA + Acetoacetyl-CoA (R00238, EC 2.3.1.16, 2.3.1.9). Catalysed by acetyl-CoA C-acetyltransferase: Mflv_1484, Mflv_1507, Mflv_0411, Mflv_1347, Mflv_1536, Mflv_1691, Mflv_1808, Mflv_1869, Mflv_2040, Mflv_2340, Mflv_2505, Mflv_3340, Mflv_4356, Mflv_4368, Mflv_4625; acetyl-CoA acyltransferase: Mflv_1484, Mflv_1507, Mflv_2025, Mflv_2116, Mflv_2445, Mflv_3782, Mflv_4356.
- 2-Methylpropanoyl-CoA => 2-Methylprop-2-enoyl-CoA. 2-Methylpropanoyl-CoA + Acceptor <=> 2-Methylprop-2-enoyl-CoA + Reduced acceptor (R02661, EC 1.3.8.5, 1.3.8.7). Catalysed by acyl-CoA dehydrogenase: Mflv_0398, Mflv_0734, Mflv_1095, Mflv_1884, Mflv_2442, Mflv_2446, Mflv_2451, Mflv_3829, Mflv_4456, Mflv_4468, Mflv_4558, Mflv_4612, Mflv_5167; short-chain 2-methylacyl-CoA dehydrogenase: Mflv_2554.
- 2-Methylprop-2-enoyl-CoA => (S)-3-Hydroxyisobutyryl-CoA. 2-Methylprop-2-enoyl-CoA + H2O <=> (S)-3-Hydroxyisobutyryl-CoA (R04224, EC 4.2.1.17). Catalysed by enoyl-CoA hydratase: Mflv_2036, Mflv_2557, Mflv_3669, Mflv_4270; 3-hydroxyacyl-CoA dehydrogenase / enoyl-CoA hydratase / 3-hydroxybutyryl-CoA epimerase: Mflv_1692.
- (S)-3-Hydroxyisobutyrate <=> (S)-Methylmalonate semialdehyde. (S)-3-Hydroxyisobutyrate + NAD+ <=> (S)-Methylmalonate semialdehyde + NADH + H+ (R05066, EC 1.1.1.31). Catalysed by 3-hydroxyisobutyrate dehydrogenase: Mflv_2480, Mflv_2481, Mflv_5012.
- (S)-Methylmalonate semialdehyde => Methylmalonate. (S)-Methylmalonate semialdehyde + NAD+ + H2O <=> Methylmalonate + NADH + H+ (R03869, EC 1.2.1.3). Catalysed by aldehyde dehydrogenase (NAD+): Mflv_0428, Mflv_0742, Mflv_1600, Mflv_1797, Mflv_2502, Mflv_4119, Mflv_4340, Mflv_4389.
- 3-Methylcrotonyl-CoA <=> 3-Hydroxyisovaleryl-CoA. 3-Hydroxyisovaleryl-CoA <=> 3-Methylcrotonyl-CoA + H2O (R04137, EC 4.2.1.17). Catalysed by enoyl-CoA hydratase: Mflv_2036, Mflv_2557, Mflv_3669, Mflv_4270; 3-hydroxyacyl-CoA dehydrogenase / enoyl-CoA hydratase / 3-hydroxybutyryl-CoA epimerase: Mflv_1692.
- Acetoacetate <=> Acetoacetyl-CoA. Succinyl-CoA + Acetoacetate <=> Succinate + Acetoacetyl-CoA (R00410, EC 2.8.3.5). Catalysed by 3-oxoacid CoA-transferase subunit A: Mflv_1349; 3-oxoacid CoA-transferase subunit B: Mflv_1350.
- Acetoacetate => Acetoacetyl-CoA. ATP + Acetoacetate + CoA <=> AMP + Diphosphate + Acetoacetyl-CoA (R01357, EC 6.2.1.16). Catalysed by acetoacetyl-CoA synthetase: Mflv_1473, Mflv_3863.
- L-Valine <=> 3-Methyl-2-oxobutanoic acid. L-Valine + 2-Oxoglutarate <=> 3-Methyl-2-oxobutanoic acid + L-Glutamate (R01214, EC 2.6.1.42). Catalysed by branched-chain amino acid aminotransferase: Mflv_2940.
- 2-Methyl-3-oxopropanoate => Propanoyl-CoA. 2-Methyl-3-oxopropanoate + CoA + NAD+ <=> Propanoyl-CoA + CO2 + NADH + H+ (R00922, EC 1.2.1.27). Catalysed by malonate-semialdehyde dehydrogenase (acetylating) / methylmalonate-semialdehyde dehydrogenase: Mflv_0357, Mflv_5010.
- L-Isoleucine <=> (S)-3-Methyl-2-oxopentanoic acid. L-Isoleucine + 2-Oxoglutarate <=> (S)-3-Methyl-2-oxopentanoic acid + L-Glutamate (R02199, EC 2.6.1.42). Catalysed by branched-chain amino acid aminotransferase: Mflv_2940.
- L-3-Aminoisobutanoate <=> (S)-Methylmalonate semialdehyde. L-3-Aminoisobutanoate + 2-Oxoglutarate <=> (S)-Methylmalonate semialdehyde + L-Glutamate (R04188, EC 2.6.1.22). Catalysed by 4-aminobutyrate aminotransferase / (S)-3-amino-2-methylpropionate transaminase / 5-aminovalerate transaminase: Mflv_3818.

The pathway described above: Valine, leucine and isoleucine degradation - Mycolicibacterium gilvum PYR-GCK
KEGG pathway mgi00280
Class: Metabolism > Amino acid metabolism

Modules complete in this genome
- Propanoyl-CoA metabolism, propanoyl-CoA => succinyl-CoA (M00741)
